Organism: Desulforapulum autotrophicum HRM2, genome GCF_000020365.1 (Thermodesulfobacteriota); 13 of 18 orthologous groups of one pathway present.

- Glk, Glucokinase (COG0837; EC 2.7.1.2): HRM2_RS15985 (WP_015905080.1, 333 aa)
- Pgi, Glucose-6-phosphate isomerase (COG0166; EC 5.3.1.9): HRM2_RS15605 (WP_015905003.1, 555 aa)
- PfkA, 6-phosphofructokinase, ATP- or PPi-dependent (COG0205; EC 2.7.1.11;EC 2.7.1.90): HRM2_RS10965 (WP_041273209.1, 449 aa), HRM2_RS13860 (WP_015904653.1, 696 aa), HRM2_RS18770 (WP_015905609.1, 365 aa)
- RbsK, 6-phosphofructokinase, ribokinase family (COG0524; EC 2.7.1.11): HRM2_RS11550 (WP_049770439.1, 326 aa), HRM2_RS12070 (WP_015904286.1, 293 aa)
- Fba, Fructose bisphosphate aldolase, class II (COG0191; EC 4.1.2.13): HRM2_RS04240 (WP_012663217.1, 326 aa), HRM2_RS17630 (WP_015905384.1, 430 aa)
- Fba1, Fructose bisphosphate aldolase, class I (COG3588; EC 4.1.2.13): HRM2_RS03725 (WP_012663120.1, 348 aa)
- TpiA, Triosephosphate isomerase (COG0149; EC 5.3.1.1): HRM2_RS13825 (WP_015904646.1, 251 aa)
- GapA, Glyceraldehyde-3-phosphate dehydrogenase (COG0057; EC 1.2.1.12): HRM2_RS02590 (WP_041273001.1, 341 aa), HRM2_RS04235 (WP_083776513.1, 340 aa), HRM2_RS06155 (WP_015903141.1, 415 aa), HRM2_RS07695 (WP_041273132.1, 65 aa), HRM2_RS13820 (WP_015904645.1, 334 aa)
- Pgk, 3-phosphoglycerate kinase (COG0126; EC 2.7.2.3): HRM2_RS18040 (WP_015905464.1, 391 aa)
- GpmA, Phosphoglycerate mutase, BPG-dependent (COG0588; EC 5.4.2.11): HRM2_RS07700 (WP_041273133.1, 253 aa)
- GpmI, Phosphoglycerate mutase, BPG-independent (COG0696; EC 5.4.2.12): HRM2_RS15685 (WP_015905020.1, 511 aa)
- Eno, Enolase (COG0148; EC 4.2.1.11): HRM2_RS13295 (WP_015904542.1, 423 aa)
- PykF, Pyruvate kinase (COG0469; EC 2.7.1.40): HRM2_RS12395 (WP_015904352.1, 471 aa)
Not found in this genome: Hxk (COG5026), OxdD (COG2140), Pfk2 (COG4809), FbaB (COG1830), ApgM (COG3635)

Pathway or system: Glycolysis.
